AMP biosynthesis via de novo pathway in Blastomyces gilchristii SLH14081

Class: Purine metabolism. Proteins placed by automatic annotation (unreviewed entries).

Sub-pathway: AMP from IMP
Step 2 of 2: adenylosuccinate lyase (EC 4.3.2.2). Genes: BDBG_03633 (A0A179UHS3)
  (2S)-2-[5-amino-1-(5-phospho-beta-D-ribosyl)imidazole-4-carboxamido]succinate = 5-amino-1-(5-phospho-beta-D-ribosyl)imidazole-4-carboxamide + fumarate [RHEA:23920]
  N(6)-(1,2-dicarboxyethyl)-AMP = fumarate + AMP [RHEA:16853]
